Cell wall organisation > lignin > monolignol biosynthesis > caffeoyl shikimate esterase (CSE)
Lotus japonicus, MapMan bin assignment (PLAZA 5.0)

Identifier: 21.6.1.3
Parent bin: Cell wall organisation > lignin > monolignol biosynthesis

Genes assigned to this bin (1):
- Lj4g0017316
